LPS core biosynthesis in Chitinophaga niastensis

Class: Bacterial outer membrane biogenesis. Proteins placed by automatic annotation (unreviewed entries).

Member: lipid IVA 3-deoxy-D-manno-octulosonic acid transferase (EC 2.4.99.12). Genes: CLV51_102115 (A0A2P8HM30)
  lipid IVA (E. coli) + CMP-3-deoxy-beta-D-manno-octulosonate = alpha-Kdo-(2->6)-lipid IVA (E. coli) + CMP + H(+) [RHEA:28066]
